EMBL GEMs Youngiibacter fragilis 232 1: Histidine metabolism
Organism: Youngiibacter fragilis 232 1
13 reactions and 14 genes.
The model file names no subsystems; reactions are grouped by the subsystem or pathway that their identifiers have in BiGG, VMH, KEGG or MetaCyc, so a group may be only a fragment of its pathway.

- ATP + Alpha-D-Ribose 5-phosphate <-> AMP + H+ + 5-Phospho-alpha-D-ribose 1-diphosphate in the cytosol. Phosphoribosylpyrophosphate synthetase (EC 2.7.6.1), encoded by WP_023387702.1.
- ATP + 5-Phospho-alpha-D-ribose 1-diphosphate -> Diphosphate + 1-(5-Phosphoribosyl)-ATP in the cytosol. ATP phosphoribosyltransferase (EC 2.4.2.17), encoded by WP_040907912.1.
- H2O + 1-(5-Phosphoribosyl)-ATP -> H+ + Diphosphate + 1-(5-Phosphoribosyl)-AMP in the cytosol. Phosphoribosyl-ATP pyrophosphatase (EC 3.6.1.31), encoded by WP_023388570.1.
- H2O + 1-(5-Phosphoribosyl)-AMP -> 1-(5-Phosphoribosyl)-5-[(5-phosphoribosylamino)methylideneamino]imidazole-4-carboxamide in the cytosol. Phosphoribosyl-AMP cyclohydrolase (EC 3.5.4.19), encoded by WP_023388570.1.
- 1-(5-Phosphoribosyl)-5-[(5-phosphoribosylamino)methylideneamino]imidazole-4-carboxamide <-> 5-[(5-phospho-1-deoxyribulos-1-ylamino)methylideneamino]-1-(5-phosphoribosyl)imidazole-4-carboxamide in the cytosol. 1-(5-phosphoribosyl)-5-[(5-phosphoribosylamino)methylideneamino)imidazole-4-carboxamide isomerase (EC 5.3.1.16), encoded by WP_023388572.1.
- L-Glutamine + 5-[(5-phospho-1-deoxyribulos-1-ylamino)methylideneamino]-1-(5-phosphoribosyl)imidazole-4-carboxamide -> 5-Amino-1-(5-Phospho-D-ribosyl)imidazole-4-carboxamide + D-erythro-1-(Imidazol-4-yl)glycerol 3-phosphate + L-Glutamate + H+ in the cytosol. Imidazole-glycerol-3-phosphate synthase (EC 4.1.3.-), encoded by WP_023388571.1 and WP_023388573.1.
- D-erythro-1-(Imidazol-4-yl)glycerol 3-phosphate -> H2O + 3-(Imidazol-4-yl)-2-oxopropyl phosphate in the cytosol. Imidazoleglycerol-phosphate dehydratase (EC 4.2.1.19), encoded by WP_023388574.1.
- L-Glutamate + 3-(Imidazol-4-yl)-2-oxopropyl phosphate -> 2-Oxoglutarate + L-Histidinol phosphate in the cytosol. Histidinol-phosphate transaminase (EC 2.6.1.9), encoded by WP_023388575.1.
- H2O + L-Histidinol phosphate -> L-Histidinol + Phosphate in the cytosol. Histidinol-phosphatase (EC 3.1.3.15), encoded by WP_023389017.1 or WP_040907910.1.
- H2O + L-Histidinol + 2 Nicotinamide adenine dinucleotide -> 3 H+ + L-Histidine + 2 Nicotinamide adenine dinucleotide - reduced in the cytosol. Histidinol dehydrogenase (EC 1.1.1.23), encoded by WP_023388576.1.
- L-Histidine -> Ammonium + Urocanate in the cytosol. Histidase r (EC 4.3.1.3), encoded by WP_023387218.1.
- H2O + Urocanate -> 4-Imidazolone-5-propanoate in the cytosol. Urocanase (EC 4.2.1.49), encoded by WP_040907765.1.
- H2O + 4-Imidazolone-5-propanoate -> H+ + N-Formimidoyl-L-glutamate in the cytosol. Imidazolonepropionase (EC 3.5.2.7), encoded by WP_040907766.1.